Coenzyme metabolism > pyridoxalphosphate biosynthesis > pyridoxal 5'-phosphate synthase complex
Spirodela polyrhiza, MapMan bin assignment (PLAZA 5.0)

Identifier: 7.7.1
Parent bin: Coenzyme metabolism > pyridoxalphosphate biosynthesis
Child terms with annotated genes: Coenzyme metabolism > pyridoxalphosphate biosynthesis > pyridoxal 5'-phosphate synthase complex > synthase component (1); Coenzyme metabolism > pyridoxalphosphate biosynthesis > pyridoxal 5'-phosphate synthase complex > glutaminase component (1)

Coenzyme metabolism > pyridoxalphosphate biosynthesis > pyridoxal 5'-phosphate synthase complex > synthase component (1):
- Spipo23G0001300

Coenzyme metabolism > pyridoxalphosphate biosynthesis > pyridoxal 5'-phosphate synthase complex > glutaminase component (1):
Spipo1G0000400
